Stilbenoid, diarylheptanoid and gingerol biosynthesis - Pistacia vera (pistachio)
KEGG pathway pvy00945
Organism: Pistacia vera (pistachio) (Eukaryotes > Plants > Eudicots > Sumac family)
Derived from the reference map by orthology, which does not show that the pathway is active here.
Class: Metabolism > Biosynthesis of other secondary metabolites

Stilbenoids are a group of phenolic compounds, biosynthetically interrelated through their common origin from a C6-C2-C6 intermediate, such as resveratol found in grapes. Stilbenoids can also exist as glycosides (e.g., piceid). Combretastatins are potentially useful stilbenoid natural products with known antitumor activity. Diarylheptanoid is a compound group having phenyl rings at 1,7 positions of n-heptane (C6-C7-C6), such as curcumin found in the ginger family. [6]-Gingerol is a major active component of ginger and has diverse pharmacologic effects.

Reactions
Cinnamoyl-CoA => p-Coumaroyl-CoA. Cinnamoyl-CoA + [Reduced NADPH---hemoprotein reductase] + Oxygen <=> p-Coumaroyl-CoA + [Oxidized NADPH---hemoprotein reductase] + H2O (R08815, EC 1.14.14.91). Catalysed by trans-cinnamate 4-monooxygenase: 116118220, 116126679.
p-Coumaroyl-CoA => 4-Coumaroylshikimate. p-Coumaroyl-CoA + Shikimate <=> CoA + 4-Coumaroylshikimate (R02416, EC 2.3.1.133). Catalysed by shikimate O-hydroxycinnamoyltransferase: 116109571, 116120694, 116132029, 116132253, 116132777, 116132779, 116132789, 116132791, 116132793, 116132795, 116132797, 116132799.
4-Coumaroylshikimate => 5-O-Caffeoylshikimic acid. 4-Coumaroylshikimate + [Reduced NADPH---hemoprotein reductase] + Oxygen <=> 5-O-Caffeoylshikimic acid + [Oxidized NADPH---hemoprotein reductase] + H2O (R06582, EC 1.14.14.96). Catalysed by 5-O-(4-coumaroyl)-D-quinate 3'-monooxygenase: 116130453.
5-O-Caffeoylshikimic acid => Caffeoyl-CoA. 5-O-Caffeoylshikimic acid + CoA <=> Caffeoyl-CoA + Shikimate (R07433, EC 2.3.1.133). Catalysed by shikimate O-hydroxycinnamoyltransferase: 116109571, 116120694, 116132029, 116132253, 116132777, 116132779, 116132789, 116132791, 116132793, 116132795, 116132797, 116132799.
Caffeoyl-CoA => Feruloyl-CoA. S-Adenosyl-L-methionine + Caffeoyl-CoA <=> S-Adenosyl-L-homocysteine + Feruloyl-CoA (R01942, EC 2.1.1.104). Catalysed by caffeoyl-CoA O-methyltransferase: 116110320, 116114687, 116121984, 116139250, 116139251.
p-Coumaroyl-CoA => p-Coumaroyl quinic acid. p-Coumaroyl-CoA + Quinate <=> CoA + p-Coumaroyl quinic acid (R07432, EC 2.3.1.133). Catalysed by shikimate O-hydroxycinnamoyltransferase: 116109571, 116120694, 116132029, 116132253, 116132777, 116132779, 116132789, 116132791, 116132793, 116132795, 116132797, 116132799.
p-Coumaroyl quinic acid => Chlorogenate. p-Coumaroyl quinic acid + [Reduced NADPH---hemoprotein reductase] + Oxygen <=> Chlorogenate + [Oxidized NADPH---hemoprotein reductase] + H2O (R04342, EC 1.14.14.96). Catalysed by 5-O-(4-coumaroyl)-D-quinate 3'-monooxygenase: 116130453.
Chlorogenate => Caffeoyl-CoA. Caffeoyl-CoA + Quinate <=> CoA + Chlorogenate (R01945, EC 2.3.1.133). Catalysed by shikimate O-hydroxycinnamoyltransferase: 116109571, 116120694, 116132029, 116132253, 116132777, 116132779, 116132789, 116132791, 116132793, 116132795, 116132797, 116132799.
